# Glyoxylate and dicarboxylate metabolism - Trichothermofontia sichuanensis
KEGG pathway tsz00630
Organism: Trichothermofontia sichuanensis (Prokaryotes > Bacteria > Cyanobacteriota > Trichothermofontia)
Projected from a reference pathway through KEGG orthologs, so not all of it need apply to this organism.
Class: Metabolism > Carbohydrate metabolism

Glyoxylate cycle (module M00012, partly present)
Step 1: Acetyl-CoA + Oxaloacetate <=> Citrate. Citrate + CoA <=> Acetyl-CoA + H2O + Oxaloacetate (R00351, EC 2.3.3.1). Catalysed by citrate synthase: OOK60_16780.
Step 2: Citrate <=> cis-Aconitate. Citrate <=> cis-Aconitate + H2O (R01325, EC 4.2.1.3). Catalysed by aconitate hydratase: acnA (OOK60_14740).
Step 3: cis-Aconitate <=> Isocitrate. Isocitrate <=> cis-Aconitate + H2O (R01900, EC 4.2.1.3). Catalysed by aconitate hydratase: acnA.
Step 4: Isocitrate => Glyoxylate. Reaction R00479. No gene is listed for this step.
Step 5: Acetyl-CoA + Glyoxylate => (S)-Malate. Reaction R00472 or R00473 then R10612. No gene is listed for this step.
Step 6: (S)-Malate <=> Oxaloacetate. (S)-Malate + NAD+ <=> Oxaloacetate + NADH + H+ (R00342, EC 1.1.1.37). Catalysed by malate dehydrogenase: mdh (OOK60_03450).

Further reactions
D-Ribulose 1,5-bisphosphate => 2-Phosphoglycolate + 3-Phospho-D-glycerate. D-Ribulose 1,5-bisphosphate + Oxygen <=> 3-Phospho-D-glycerate + 2-Phosphoglycolate (R03140, EC 4.1.1.39). Catalysed by ribulose-bisphosphate carboxylase large chain: OOK60_11865; ribulose-bisphosphate carboxylase small chain: OOK60_11855.
2-Phosphoglycolate => Glycolate. 2-Phosphoglycolate + H2O <=> Glycolate + Orthophosphate (R01334, EC 3.1.3.18). Catalysed by phosphoglycolate phosphatase: OOK60_13095.
Glycolate + Oxygen <=> Glyoxylate + Hydrogen peroxide (R00475, EC 1.1.3.15). Catalysed by glycolate dehydrogenase FAD-linked subunit: glcD (OOK60_11270); glycolate dehydrogenase FAD-binding subunit: OOK60_05285; glycolate dehydrogenase iron-sulfur subunit: OOK60_03795.
Glycine => L-Serine. 5,10-Methylenetetrahydrofolate + Glycine + H2O <=> Tetrahydrofolate + L-Serine (R00945, EC 2.1.2.1). Catalysed by glycine hydroxymethyltransferase: OOK60_03425.
D-Glycerate => 3-Phospho-D-glycerate. ATP + D-Glycerate <=> ADP + 3-Phospho-D-glycerate (R01514, EC 2.7.1.31). Catalysed by D-glycerate 3-kinase: OOK60_10335.
Glycine => Ammonia. Glycine + Tetrahydrofolate + NAD+ <=> 5,10-Methylenetetrahydrofolate + Ammonia + CO2 + NADH + H+ (R01221, EC 1.4.1.27). Catalysed by glycine cleavage system P protein (glycine dehydrogenase) subunit 1: gcvPA (OOK60_07795); glycine cleavage system P protein (glycine dehydrogenase) subunit 2: gcvPB (OOK60_02565); dihydrolipoyl dehydrogenase: lpdA (OOK60_18630); glycine cleavage system T protein (aminomethyltransferase): gcvT (OOK60_00860); glycine cleavage system H protein: gcvH (OOK60_18795).
Glycolate => Glyoxylate. Glycolate + Acceptor <=> Glyoxylate + Reduced acceptor (R00476, EC 1.1.99.14). Catalysed by glycolate dehydrogenase FAD-linked subunit: glcD; glycolate dehydrogenase FAD-binding subunit: OOK60_05285; glycolate dehydrogenase iron-sulfur subunit: OOK60_03795.
L-Glutamate => L-Glutamine. ATP + L-Glutamate + Ammonia <=> ADP + Orthophosphate + L-Glutamine (R00253, EC 6.3.1.2). Catalysed by glutamine synthetase: glnA (OOK60_11645).
L-Glutamine + 2-Oxoglutarate => L-Glutamate. 2 L-Glutamate + 2 Oxidized ferredoxin <=> L-Glutamine + 2-Oxoglutarate + 2 Reduced ferredoxin + 2 H+ (R00021, EC 1.4.7.1). Catalysed by glutamate synthase (ferredoxin): gltB (OOK60_10605), OOK60_13930.
Acetate => Acetyl-CoA. ATP + Acetate + CoA <=> AMP + Diphosphate + Acetyl-CoA (R00235, EC 6.2.1.1). Catalysed by acetyl-CoA synthetase: acs (OOK60_11165), acs (OOK60_14570).
4-Hydroxy-2-oxoglutarate <=> Pyruvate + Glyoxylate (R00470, EC 4.1.3.42). Catalysed by 2-dehydro-3-deoxyphosphogluconate aldolase / (4S)-4-hydroxy-2-oxoglutarate aldolase: OOK60_17065.
N-Formylderivatives => Formate. 10-Formyltetrahydrofolate + H2O <=> Formate + Tetrahydrofolate (R00944, EC 3.5.1.10). Catalysed by formyltetrahydrofolate deformylase: purU (OOK60_01855).

Modules complete in this genome
Glycine cleavage system (M00621)
